OSER1
Organism: Homo sapiens

Predicted complexes listed under this subunit:
1. TRMT13, OSER1 [hu.MAP3]
2. NCR1, TRMT13, OSER1 [hu.MAP3]